Organism: Caballeronia glathei. Proteins placed by automatic annotation (unreviewed entries).

Sub-pathway: L-leucine from 3-methyl-2-oxobutanoate
Step 1 of 4: 2-isopropylmalate synthase (EC 2.3.3.13). Genes: leuA (BG61_34040, A0A069PFK1), leuA (BG61_01370, A0A069PWC2)
  3-methyl-2-oxobutanoate + acetyl-CoA + H2O = (2S)-2-isopropylmalate + CoA + H(+) [RHEA:21524]
Step 2 of 4: 3-isopropylmalate dehydratase (EC 4.2.1.33). Genes: leuD (BG61_37165, A0A069PDL3), BG61_21735 (A0A069PK36), BG61_15705 (A0A069PMA4), leuC (BG61_14475, A0A069PMS8), leuC (BG61_37155, A0A069PNA8), leuD (BG61_15700, A0A069PPD4), BG61_21740 (A0A069PUG4), BG61_14480 (A0A069PX17)
  (2R,3S)-3-isopropylmalate = (2S)-2-isopropylmalate [RHEA:32287]
Step 3 of 4: 3-isopropylmalate dehydrogenase (EC 1.1.1.85). Genes: leuB (BG61_37170, A0A069PG26), leuB (BG61_14485, A0A069PN82)
  (2R,3S)-3-isopropylmalate + NAD(+) = 4-methyl-2-oxopentanoate + CO2 + NADH [RHEA:32271]
Step 4 of 4: branched-chain-amino-acid transaminase (EC 2.6.1.42). Genes: ilvE (BG61_30230, A0A069PIM0)
  L-valine + 2-oxoglutarate = 3-methyl-2-oxobutanoate + L-glutamate [RHEA:24813]
  L-isoleucine + 2-oxoglutarate = (S)-3-methyl-2-oxopentanoate + L-glutamate [RHEA:24801]
  L-leucine + 2-oxoglutarate = 4-methyl-2-oxopentanoate + L-glutamate [RHEA:18321]

Pathway: L-leucine biosynthesis (amino-acid biosynthesis) in Caballeronia glathei.
